# Cytosolic DNA-sensing pathway - Charadrius vociferus (killdeer)
KEGG pathway cvf04623
Organism: Charadrius vociferus (killdeer) (Eukaryotes > Animals > Birds > other Neoaves)
Genes are placed on KEGG's reference pathway by orthology. The organism may not use every step.
Class: Organismal Systems > Immune system

[Interactions and regulation (reference wiring, genes placed by orthology)]
DNASE2B indirectly inhibits DNA.
DNA activates CGAS and DDX41.
DNA indirectly activates RIGI.
DDX41 activates STING1.
CGAS induces expression of Cyclic GMP-AMP.
Cyclic GMP-AMP activates STING1 by binding.
RIGI activates MAVS.
MAVS indirectly activates NFKB1.
MAVS binds STING1.
NFKB1 induces expression of IL6.
SAMHD1 indirectly inhibits DNA.
ADAR indirectly inhibits DNA.
The complex of ZDHHC1 + STING1 activates TBK1 and IKBKE.
IKBKE binds IRF7.
IRF7 induces expression of 104292172 [IFNA]/104296060 [IFNA] and 104287685 [IFNB].
TBK1 binds IRF7.
RIPK1 activates CHUK/IKBKB by phosphorylation.
CHUK/IKBKB phosphorylates NFKBIA.
NFKBIA dissociates from NFKB1.
NFKB1 induces expression of 104289847 [CCL4]/104289866 [CCL4] and CCL5.
CASP8 activates CASP3/CASP7/104285061 [CASP7].
CASP3/CASP7/104285061 [CASP7] activates GSDME.
104289860 [CASP1] activates 104282130 [IL1B] and IL18.

[Genes]
POLR3A (104286019): DNA-directed RNA polymerase III subunit RPC1 [K03018; EC 2.7.7.6]
POLR3B (104283757): LOW QUALITY PROTEIN: DNA-directed RNA polymerase III subunit RPC2 [K03021; EC 2.7.7.6]
POLR3C (104289963): DNA-directed RNA polymerase III subunit RPC3 [K03023]
POLR3E (104287292): DNA-directed RNA polymerase III subunit RPC5 isoform X1 [K14721]
POLR1C (104282321): DNA-directed RNA polymerases I and III subunit RPAC1 [K03027]
104282715: DNA-directed RNA polymerases I and III subunit RPAC2-like [K03020]
POLR3H (104295483): DNA-directed RNA polymerase III subunit RPC8 isoform X1 [K03022]
POLR3G (104288117): DNA-directed RNA polymerase III subunit RPC7 [K03024]
POLR3F (104295118): DNA-directed RNA polymerase III subunit RPC6 [K03025]
POLR2E (104287158): DNA-directed RNA polymerases I, II, and III subunit RPABC1 [K03013]
POLR2F (104283678): DNA-directed RNA polymerases I, II, and III subunit RPABC2 [K03014]
POLR2H (104284933): DNA-directed RNA polymerases I, II, and III subunit RPABC3 isoform X1 [K03016]
POLR2K (104292437): DNA-directed RNA polymerases I, II, and III subunit RPABC4 [K03009]
RIGI (104286640): probable ATP-dependent RNA helicase DDX58 [K12646; EC 5.6.2.6]
MAVS (104284246): LOW QUALITY PROTEIN: mitochondrial antiviral-signaling protein [K12648]
NFKB1 (104286863): nuclear factor NF-kappa-B p105 subunit [K02580]
IL6 (104281556): interleukin-6 [K05405]
G3BP1 (104293130): ras GTPase-activating protein-binding protein 1 isoform X1 [K17265; EC 5.6.2.5, 5.6.2.3]
CGAS (104295951): cyclic GMP-AMP synthase [K17834; EC 2.7.7.86]
STING1 (104291456): stimulator of interferon genes protein [K12654]
ZDHHC1 (104284876): probable palmitoyltransferase ZDHHC1 [K20027; EC 2.3.1.225]
DDX41 (104293746): probable ATP-dependent RNA helicase DDX41 [K13116; EC 5.6.2.7]
TBK1 (104288935): serine/threonine-protein kinase TBK1 [K05410; EC 2.7.11.10]
IKBKE (104289285): inhibitor of nuclear factor kappa-B kinase subunit epsilon [K07211; EC 2.7.11.10]
IRF7 (104290298): interferon regulatory factor 7 [K09447]
104292172: interferon alpha-13-like [K05414]
104296060: interferon beta-like [K05414]
104287685: interferon-like [K05415]
RIPK1 (104286653): receptor-interacting serine/threonine-protein kinase 1 [K02861; EC 2.7.11.1]
CHUK (104283555): inhibitor of nuclear factor kappa-B kinase subunit alpha [K04467; EC 2.7.11.10]
IKBKB (104285155): inhibitor of nuclear factor kappa-B kinase subunit beta [K07209; EC 2.7.11.10]
NFKBIA (104288240): NF-kappa-B inhibitor alpha [K04734]
104289847: C-C motif chemokine 4 homolog [K12964]
104289866: C-C motif chemokine 4-like [K12964]
CCL5 (104289845): C-C motif chemokine 5 [K12499]
FADD (104287571): FAS-associated death domain protein [K02373]
CASP8 (104290991): caspase-8 [K04398; EC 3.4.22.61]
104289860: caspase-1-like [K01370; EC 3.4.22.36]
MLKL (104284787): mixed lineage kinase domain-like protein [K08849; EC 2.7.11.1]
CASP3 (104292396): caspase-3 [K02187; EC 3.4.22.56]
CASP7 (104283399): caspase-7 [K04397; EC 3.4.22.60]
104285061: caspase-3-like [K04397; EC 3.4.22.60]
GSDME (104281525): non-syndromic hearing impairment protein 5 [K22146]
104282130: interleukin-1 receptor antagonist protein-like [K04519]
IL18 (104284161): interleukin-18 isoform X1 [K05482]
ADAR (104290841): double-stranded RNA-specific adenosine deaminase [K12968; EC 3.5.4.37]
SAMHD1 (104287615): deoxynucleoside triphosphate triphosphohydrolase SAMHD1 [K22544; EC 3.1.5.-]
DNASE2B (104286300): deoxyribonuclease-2-beta [K01158; EC 3.1.22.1]
